Tetrahydrofolate interconversion in Balnearium lithotrophicum

Class: One-carbon metabolism. Proteins placed by automatic annotation (unreviewed entries).

Member: glycine hydroxymethyltransferase (EC 2.1.2.1). Genes: glyA (SAMN06269117_1354, A0A521E7W4)
  (6R)-5,10-methylene-5,6,7,8-tetrahydrofolate + glycine + H2O = (6S)-5,6,7,8-tetrahydrofolate + L-serine [RHEA:15481]
Member: methylenetetrahydrofolate reductase (NADH) (EC 1.5.1.54); methylenetetrahydrofolate reductase [NAD(P)H] (EC 1.5.1.20). Genes: SAMN06269117_10381 (A0A521B2A6)
  (6S)-5-methyl-5,6,7,8-tetrahydrofolate + NAD(+) = (6R)-5,10-methylene-5,6,7,8-tetrahydrofolate + NADH + H(+) [RHEA:19821]
Member: methylenetetrahydrofolate dehydrogenase (NADP(+)) (EC 1.5.1.5); methenyltetrahydrofolate cyclohydrolase (EC 3.5.4.9). Genes: folD (SAMN06269117_10543, A0A521BFS9)
  (6R)-5,10-methylene-5,6,7,8-tetrahydrofolate + NADP(+) = (6R)-5,10-methenyltetrahydrofolate + NADPH [RHEA:22812]
  (6R)-5,10-methenyltetrahydrofolate + H2O = (6R)-10-formyltetrahydrofolate + H(+) [RHEA:23700]
